Pathway: Glyoxylate and dicarboxylate metabolism - Maribacter cobaltidurans
KEGG pathway marb00630
Organism: Maribacter cobaltidurans (Prokaryotes > Bacteria > Bacteroidota > Maribacter)
Derived from the reference map by orthology, which does not show that the pathway is active here.
Class: Metabolism > Carbohydrate metabolism

Glyoxylate cycle (module M00012, partly present):
1. Acetyl-CoA + Oxaloacetate <=> Citrate. Citrate + CoA <=> Acetyl-CoA + H2O + Oxaloacetate (R00351, EC 2.3.3.1). Catalysed by citrate synthase: CJ263_03455.
2. Citrate <=> cis-Aconitate. Citrate <=> cis-Aconitate + H2O (R01325, EC 4.2.1.3). Catalysed by aconitate hydratase: CJ263_01540.
3. cis-Aconitate <=> Isocitrate. Isocitrate <=> cis-Aconitate + H2O (R01900, EC 4.2.1.3). Catalysed by aconitate hydratase: CJ263_01540.
4. Isocitrate => Glyoxylate. Reaction R00479. No gene is listed for this step.
5. Acetyl-CoA + Glyoxylate => (S)-Malate. Reaction R00472 or R00473 then R10612. No gene is listed for this step.
6. (S)-Malate <=> Oxaloacetate. (S)-Malate + NAD+ <=> Oxaloacetate + NADH + H+ (R00342, EC 1.1.1.37). Catalysed by malate dehydrogenase: mdh (CJ263_02895).

Propanoyl-CoA metabolism, propanoyl-CoA => succinyl-CoA (module M00741, partly present):
1. Propanoyl-CoA => (S)-Methylmalonyl-CoA. Reaction R01859. No gene is listed for this step.
2. (S)-Methylmalonyl-CoA => (R)-Methylmalonyl-CoA. (R)-Methylmalonyl-CoA <=> (S)-Methylmalonyl-CoA (R02765, EC 5.1.99.1). Catalysed by methylmalonyl-CoA/ethylmalonyl-CoA epimerase: mce (CJ263_08570).
3. (R)-Methylmalonyl-CoA <=> Succinyl-CoA (R00833, EC 5.4.99.2). Catalysed by methylmalonyl-CoA mutase: CJ263_06510, CJ263_06515.

Further reactions:
- Acetyl-CoA => Acetoacetyl-CoA. 2 Acetyl-CoA <=> CoA + Acetoacetyl-CoA (R00238, EC 2.3.1.9). Catalysed by acetyl-CoA C-acetyltransferase: CJ263_15230.
- (2S)-Ethylmalonyl-CoA <=> (2R)-Ethylmalonyl-CoA (R09979, EC 5.1.99.1). Catalysed by methylmalonyl-CoA/ethylmalonyl-CoA epimerase: mce.
- Glycine => L-Serine. 5,10-Methylenetetrahydrofolate + Glycine + H2O <=> Tetrahydrofolate + L-Serine (R00945, EC 2.1.2.1). Catalysed by glycine hydroxymethyltransferase: glyA (CJ263_18295).
- Hydroxypyruvate => D-Glycerate. D-Glycerate + NAD+ <=> Hydroxypyruvate + NADH + H+ (R01388, EC 1.1.1.26, 1.1.1.81). Catalysed by glyoxylate reductase: CJ263_05725; glyoxylate/hydroxypyruvate reductase: CJ263_19295.
- Hydroxypyruvate => D-Glycerate. D-Glycerate + NADP+ <=> Hydroxypyruvate + NADPH + H+ (R01392, EC 1.1.1.79, 1.1.1.81). Catalysed by glyoxylate/hydroxypyruvate reductase: CJ263_19295.
- Glycine => Ammonia. Glycine + Tetrahydrofolate + NAD+ <=> 5,10-Methylenetetrahydrofolate + Ammonia + CO2 + NADH + H+ (R01221, EC 1.4.1.27). Catalysed by glycine cleavage system P protein (glycine dehydrogenase): gcvP (CJ263_03825); dihydrolipoyl dehydrogenase: lpdA (CJ263_14935), lpdA (CJ263_20810); glycine cleavage system T protein (aminomethyltransferase): gcvT (CJ263_15175); glycine cleavage system H protein: gcvH (CJ263_04185).
- Glycolate <=> Glyoxylate. Glycolate + NADP+ <=> Glyoxylate + NADPH + H+ (R00465, EC 1.1.1.79). Catalysed by glyoxylate/hydroxypyruvate reductase: CJ263_19295.
- Glycolate <=> Glyoxylate. Glycolate + NAD+ <=> Glyoxylate + NADH + H+ (R00717, EC 1.1.1.26). Catalysed by glyoxylate reductase: CJ263_05725.
- L-Glutamate => L-Glutamine. ATP + L-Glutamate + Ammonia <=> ADP + Orthophosphate + L-Glutamine (R00253, EC 6.3.1.2). Catalysed by glutamine synthetase: CJ263_02390, CJ263_02395.
- Hydroxypyruvate <=> 2-Hydroxy-3-oxopropanoate (R01394, EC 5.3.1.22). Catalysed by hydroxypyruvate isomerase: CJ263_14740, CJ263_07200.
- D-Glycerate <=> 2-Hydroxy-3-oxopropanoate. D-Glycerate + NAD+ <=> 2-Hydroxy-3-oxopropanoate + NADH + H+ (R01745, EC 1.1.1.60). Catalysed by 2-hydroxy-3-oxopropionate reductase: CJ263_12925.
- D-Glycerate <=> 2-Hydroxy-3-oxopropanoate. D-Glycerate + NADP+ <=> 2-Hydroxy-3-oxopropanoate + NADPH + H+ (R01747, EC 1.1.1.60). Catalysed by 2-hydroxy-3-oxopropionate reductase: CJ263_12925.
- D-Glycerate => 2-Phospho-D-glycerate. D-Glycerate + ATP <=> 2-Phospho-D-glycerate + ADP (R08572, EC 2.7.1.165). Catalysed by glycerate 2-kinase: CJ263_10005; glycerate 2-kinase: CJ263_12930.
- Acetate => Acetyl-CoA. ATP + Acetate + CoA <=> AMP + Diphosphate + Acetyl-CoA (R00235, EC 6.2.1.1). Catalysed by acetyl-CoA synthetase: acs (CJ263_00810).
- 4-Hydroxy-2-oxoglutarate <=> Pyruvate + Glyoxylate (R00470, EC 4.1.3.42). Catalysed by 2-dehydro-3-deoxyphosphogluconate aldolase / (4S)-4-hydroxy-2-oxoglutarate aldolase: CJ263_06550.
- N-Formylderivatives => Formate. 10-Formyltetrahydrofolate + H2O <=> Formate + Tetrahydrofolate (R00944, EC 3.5.1.10). Catalysed by formyltetrahydrofolate deformylase: purU (CJ263_02325).

Modules complete in this genome:
- Glycine cleavage system (M00621)
